Organism: Rattus norvegicus (translated from human by orthology)

Regulation collected from pathway and interaction resources:
Foxp3 regulates transcription of [this gene product] [HTRIdb; PMID 20554955]

Target: Dnajc16
Identifier: Q5FVM7
Protein name: DnaJ homolog subfamily C member 16